# RNA biosynthesis > RNA polymerase II-dependent transcription > transcription elongation > PAF1C transcription initiation and elongation complex > component CDC73/PHP

Organism: Chlamydomonas reinhardtii
Source: MapMan bin assignment (PLAZA 5.0)

Genes assigned to this bin (1):
- CHLRE_02g104550v5 (uncharacterized protein)

Identifier: 15.3.5.1.5
Parent bin: RNA biosynthesis > RNA polymerase II-dependent transcription > transcription elongation > PAF1C transcription initiation and elongation complex
